L-serine biosynthesis in Thiothrix caldifontis

Class: Amino-acid biosynthesis. Proteins placed by automatic annotation (unreviewed entries).

Sub-pathway: L-serine from 3-phospho-D-glycerate
Step 1 of 3: phosphoglycerate dehydrogenase (EC 1.1.1.95); 2-oxoglutarate reductase (EC 1.1.1.399). Genes: SAMN05660964_00940 (A0A1H3YJV3)
  (2R)-3-phosphoglycerate + NAD(+) = 3-phosphooxypyruvate + NADH + H(+) [RHEA:12641]
  (R)-2-hydroxyglutarate + NAD(+) = 2-oxoglutarate + NADH + H(+) [RHEA:49612]
Step 2 of 3: phosphoserine transaminase (EC 2.6.1.52). Genes: serC (SAMN05660964_00941, A0A1H3YK35)
  O-phospho-L-serine + 2-oxoglutarate = 3-phosphooxypyruvate + L-glutamate [RHEA:14329]
  4-(phosphooxy)-L-threonine + 2-oxoglutarate = (R)-3-hydroxy-2-oxo-4-phosphooxybutanoate + L-glutamate [RHEA:16573]
